Glyoxylate cycle in Coniochaeta pulveracea

Class: Carbohydrate metabolism. Proteins placed by automatic annotation (unreviewed entries).

Sub-pathway: (S)-malate from isocitrate
Step 2 of 2: malate synthase (EC 2.3.3.9). Genes: ACU9_1 (DL546_000194, A0A420YBV3)
  glyoxylate + acetyl-CoA + H2O = (S)-malate + CoA + H(+) [RHEA:18181]
